Organism: Planotetraspora thailandica. Proteins placed by automatic annotation (unreviewed entries).

Sub-pathway: N(2)-acetyl-L-ornithine from L-glutamate
Step 1 of 4: amino-acid N-acetyltransferase (EC 2.3.1.1); glutamate N-acetyltransferase (EC 2.3.1.35). Genes: argJ (Pth03_66210, A0A8J4DE84)
  L-glutamate + acetyl-CoA = N-acetyl-L-glutamate + CoA + H(+) [RHEA:24292]
  N(2)-acetyl-L-ornithine + L-glutamate = N-acetyl-L-glutamate + L-ornithine [RHEA:15349]
Step 2 of 4: acetylglutamate kinase (EC 2.7.2.8). Genes: argB (Pth03_66220, A0A8J3XZW7)
  N-acetyl-L-glutamate + ATP = N-acetyl-L-glutamyl 5-phosphate + ADP [RHEA:14629]
Step 3 of 4: N-acetyl-gamma-glutamyl-phosphate reductase (EC 1.2.1.38). Genes: argC (Pth03_66200, A0A8J4DD59)
  N-acetyl-L-glutamate 5-semialdehyde + phosphate + NADP(+) = N-acetyl-L-glutamyl 5-phosphate + NADPH + H(+) [RHEA:21588]
Step 4 of 4: acetylornithine transaminase (EC 2.6.1.11). Genes: argD (Pth03_66230, A0A8J3XZX1)
  N(2)-acetyl-L-ornithine + 2-oxoglutarate = N-acetyl-L-glutamate 5-semialdehyde + L-glutamate [RHEA:18049]

Sub-pathway: carbamoyl phosphate from bicarbonate
Step 1 of 1: carbamoyl-phosphate synthase (glutamine-hydrolyzing) (EC 6.3.5.5). Genes: carA (Pth03_22660, A0A8J3V1N9)
  hydrogencarbonate + L-glutamine + 2 ATP + H2O = carbamoyl phosphate + L-glutamate + 2 ADP + phosphate + 2 H(+) [RHEA:18633]
  L-glutamine + H2O = L-glutamate + NH4(+) [RHEA:15889]
Step 1 of 1: carbamoyl-phosphate synthase (glutamine-hydrolyzing) (EC 6.3.5.5); carbamoyl-phosphate synthase (ammonia) (EC 6.3.4.16). Genes: carB (Pth03_22670, A0A8J3UXU6)
  hydrogencarbonate + L-glutamine + 2 ATP + H2O = carbamoyl phosphate + L-glutamate + 2 ADP + phosphate + 2 H(+) [RHEA:18633]
  hydrogencarbonate + NH4(+) + 2 ATP = carbamoyl phosphate + 2 ADP + phosphate + 2 H(+) [RHEA:18029]

Sub-pathway: L-arginine from L-ornithine and carbamoyl phosphate
Step 2 of 3: argininosuccinate synthase (EC 6.3.4.5). Genes: argG (Pth03_66720, A0A8J3XZY1)
  L-citrulline + L-aspartate + ATP = 2-(N(omega)-L-arginino)succinate + AMP + diphosphate + H(+) [RHEA:10932]
Step 3 of 3: argininosuccinate lyase (EC 4.3.2.1). Genes: argH (Pth03_66260, A0A8J3XZV9)
  2-(N(omega)-L-arginino)succinate = fumarate + L-arginine [RHEA:24020]

Not placed at a step:
Other members. Genes: argR (Pth03_66250, A0A8J3XZX6)

Pathway: L-arginine biosynthesis (amino-acid biosynthesis) in Planotetraspora thailandica.
